Organism: Cloacibacillus evryensis DSM 19522
Category: Metabolic
Propagated by homology from PW002090

Description:
The acetate biosynthesis starts with acetyl-CoA reacting with phosphate through a phosphate acetyltransferase resulting in the release of a coenzyme A and an acetyl phosphate. The latter compound in turn reacts with ADP through an acetate kinase resulting in the release of an ATP and an acetate. The acetate reacts with ATP and coenzyme A through an acetyl-CoA synthase resulting in the release of a diphosphate, an AMP and an acetyl-CoA. Acetyl-CoA can be biosynthesized by acetoacetate reacting with an acetyl-CoA through an acetoacetyl-CoA transferase resulting in the release of an acetate and an acetoacetyl-CoA. The acetoacetyl-CoA reacts with an acetyl-CoA acetyltransferase resulting in the release of an coenzyme A and 2 acetyl-CoA

Reactions among these elements:
1. Acetoacetyl-CoA => Coenzyme A + Acetyl-CoA; catalysed by acetyl-CoA acetyltransferase
2. Acetoacetyl-CoA + Coenzyme A <=> 2 Acetyl-CoA; catalysed by acetyl-CoA acetyltransferase, Acetyl-CoA acetyltransferase
3. Acetylphosphate + Adenosine diphosphate => Adenosine triphosphate + Acetic acid; catalysed by acetate kinase

Compounds and other labels in the diagram:
Acetic acid; Acetoacetic acid; Acetoacetyl-CoA; Acetyl-CoA; Acetylphosphate; Acyl-CoA; Adenosine diphosphate; Adenosine monophosphate; Adenosine triphosphate; Coenzyme A; Magnesium; Phosphate; Pyrophosphate

Pathway: Acetate Metabolism (PW360887)